L-valine biosynthesis in Streptomyces luteoverticillatus

Class: Amino-acid biosynthesis. Proteins placed by automatic annotation (unreviewed entries).

Sub-pathway: L-valine from pyruvate
Step 1 of 4: acetolactate synthase (EC 2.2.1.6). Genes: EKH77_23085 (A0A3Q9FWK1), ilvN (EKH77_23090, A0A3S9PN19)
  2 pyruvate + H(+) = (2S)-2-acetolactate + CO2 [RHEA:25249]
Step 2 of 4: ketol-acid reductoisomerase (NADP(+)) (EC 1.1.1.86); ketol-acid reductoisomerase [NAD(P)(+)] (EC 1.1.1.383). Genes: ilvC (EKH77_23095, A0A3Q9G181)
  (2R)-2,3-dihydroxy-3-methylbutanoate + NADP(+) = (2S)-2-acetolactate + NADPH + H(+) [RHEA:22068]
  (2R,3R)-2,3-dihydroxy-3-methylpentanoate + NADP(+) = (S)-2-ethyl-2-hydroxy-3-oxobutanoate + NADPH + H(+) [RHEA:13493]
Step 3 of 4: dihydroxy-acid dehydratase (EC 4.2.1.9). Genes: ilvD (EKH77_18015, A0A3Q9G0Q7)
  (2R)-2,3-dihydroxy-3-methylbutanoate = 3-methyl-2-oxobutanoate + H2O [RHEA:24809]
  (2R,3R)-2,3-dihydroxy-3-methylpentanoate = (S)-3-methyl-2-oxopentanoate + H2O [RHEA:27694]
Step 4 of 4: branched-chain-amino-acid transaminase (EC 2.6.1.42). Genes: EKH77_23155 (A0A3Q9FWX6)
  L-valine + 2-oxoglutarate = 3-methyl-2-oxobutanoate + L-glutamate [RHEA:24813]
  L-leucine + 2-oxoglutarate = 4-methyl-2-oxopentanoate + L-glutamate [RHEA:18321]
  L-isoleucine + 2-oxoglutarate = (S)-3-methyl-2-oxopentanoate + L-glutamate [RHEA:24801]
